MapMan bin: Cell cycle organisation > mitosis and meiosis > meiotic recombination > DNA strand exchange > DMC1-recruitment protein (BRCA2)
Species: Cucumis sativus L.
Database: MapMan bin assignment (PLAZA 5.0)
Identifier: 13.3.5.4.2
Parent bin: Cell cycle organisation > mitosis and meiosis > meiotic recombination > DNA strand exchange

Genes assigned to this bin (1):
- CsaV3_3G033440
